Pathway: Bacterial secretion system - Frigoribacterium sp. NBH87
KEGG pathway frn03070
Organism: Frigoribacterium sp. NBH87 (Prokaryotes > Bacteria > Actinomycetota > Frigoribacterium)
The steps and any description are KEGG's general ones. This genome's genes are matched to them by orthology.
Class: Environmental Information Processing > Membrane transport

Gram-negative bacteria secrete a wide range of proteins whose functions include biogenesis of organelles, such as pilli and flagella, nutrient acquisition, virulence, and efflux of drugs and other toxins. Six distinct secretion systems have been shown to mediate protein export through the inner and outer membranes of Gram-negative bacteria. These pathways are highly conserved throughout the Gram-negative bacterial species. In Gram-positive bacteria, secreted proteins are commonly translocated across the single membrane by the Sec pathway or the two-arginine (Tat) pathway.

Genes:
* secD (F1C15_01590): protein translocase subunit SecD [K03072]
* secF (F1C15_01595): protein translocase subunit SecF [K03074]
* secE (F1C15_13450): preprotein translocase subunit SecE [K03073]
* secG (F1C15_01935): preprotein translocase subunit SecG [K03075]
* secY (F1C15_07395): preprotein translocase subunit SecY [K03076]
* yajC (F1C15_01585): preprotein translocase subunit YajC [K03210]
* yidC (F1C15_04470): membrane protein insertase YidC [K03217]
* yidC (F1C15_09090): membrane protein insertase YidC [K03217]
* secA (F1C15_14340): preprotein translocase subunit SecA [K03070; EC 7.4.2.8]
* ftsY (F1C15_14645): signal recognition particle-docking protein FtsY [K03110]
* F1C15_14650: signal recognition particle protein [K03106; EC 3.6.5.4]
* F1C15_02255: twin-arginine translocase TatA/TatE family subunit [K03116]
* tatA (F1C15_06010): twin-arginine translocase TatA/TatE family subunit [K03116]
* F1C15_04865: Sec-independent protein translocase TatB [K03117]
* tatC (F1C15_02260): twin-arginine translocase subunit TatC [K03118]
